EMBL GEMs Brucella melitensis bv 1 str 16M: Membrane Lipid Metabolism
Organism: Brucella melitensis bv 1 str 16M
56 reactions and 24 genes.
The model file names no subsystems; reactions are grouped by the subsystem or pathway that their identifiers have in BiGG, VMH, KEGG or MetaCyc, so a group may be only a fragment of its pathway.

1. Acetyl-CoA acyltransferase (hexadecanoyl-CoA), (r) (ACACT8r)
   3-Oxooctadecanoyl-CoA + CoA <=> Acetyl-CoA + Palmitoyl-CoA (n-C16:0CoA)  (cytosol)
   Genes: WP_002965848.1

2. Acetyl-CoA C-acetyltransferase (ACACT1r), EC 2.3.1.9
   2 Acetyl-CoA <=> Acetoacetyl-CoA + CoA  (cytosol)
   Genes: WP_002965848.1 or WP_004686878.1

3. 3-hydroxyacyl-CoA dehydrogenase (acetoacetyl-CoA) (HACD1), EC 1.1.1.35
   Acetoacetyl-CoA + H+ + NADH <=> (S)-3-Hydroxybutanoyl-CoA + NAD+  (cytosol)
   Genes: WP_002965034.1

4. 3-hydroxyacyl-CoA dehydratase (3-hydroxybutanoyl-CoA) (ECOAH1), EC 4.2.1.55
   (S)-3-Hydroxybutanoyl-CoA <=> Crotonoyl-CoA + H2O  (cytosol)
   Genes: WP_004681480.1 or WP_004686734.1

5. Acyl-CoA dehydrogenase (butanoyl-CoA) (ACOAD1f), EC 1.3.99.3
   Butanoyl-CoA + FAD <=> Crotonoyl-CoA + FADH2  (cytosol)
   Genes: WP_002964431.1 or WP_004683046.1 or WP_004686918.1

6. 3-hydroxyacyl-CoA dehydrogenase (acetoacetyl-CoA) (HACD1i), EC 1.1.1.35
   (S)-3-Hydroxybutanoyl-CoA + NAD+ => Acetoacetyl-CoA + H+ + NADH  (cytosol)
   Genes: WP_002968376.1

7. 3-ketoacyl-CoA thiolase (KAT1), EC 2.3.1.9
   Acetoacetyl-CoA + CoA => 2 Acetyl-CoA  (cytosol)
   Genes: WP_004681819.1

8. Acetyl-CoA C-acyltransferase (butanoyl-CoA) (r) (ACACT2r), EC 2.3.1.9
   Acetyl-CoA + Butanoyl-CoA <=> 3-Oxohexanoyl-CoA + CoA  (cytosol)
   Genes: WP_002965848.1

9. 3-hydroxyacyl-CoA dehydrogenase (3-oxohexanoyl-CoA) (HACD2), EC 1.1.1.35
   3-Oxohexanoyl-CoA + H+ + NADH <=> (S)-3-Hydroxyhexanoyl-CoA + NAD+  (cytosol)
   Genes: WP_002965034.1

10. 3-hydroxyacyl-CoA dehydratase (3-hydroxyhexanoyl-CoA) (ECOAH2), EC 4.2.1.74
   (S)-3-Hydroxyhexanoyl-CoA <=> H2O + Trans-Hex-2-enoyl-CoA  (cytosol)
   Genes: WP_004681480.1 or WP_004686734.1

11. Acyl-CoA dehydrogenase (hexanoyl-CoA) (ACOAD2f), EC 1.3.99.3
   FAD + Hexanoyl-CoA (n-C6:0CoA) <=> FADH2 + Trans-Hex-2-enoyl-CoA  (cytosol)
   Genes: WP_002964431.1 or WP_004683046.1 or WP_004686918.1

12. 3-hydroxyacyl-CoA dehydrogenase (3-oxohexanoyl-CoA) (HACD2i), EC 1.1.1.35
   (S)-3-Hydroxyhexanoyl-CoA + NAD+ => 3-Oxohexanoyl-CoA + H+ + NADH  (cytosol)
   Genes: WP_002968376.1

13. Acetyl-CoA C-acyltransferase (hexanoyl-CoA) (r) (ACACT3r), EC 2.3.1.9
   Acetyl-CoA + Hexanoyl-CoA (n-C6:0CoA) <=> 3-Oxooctanoyl-CoA + CoA  (cytosol)
   Genes: WP_002965848.1

14. 3-hydroxyacyl-CoA dehydrogenase (3-oxooctanoyl-CoA) (HACD3), EC 1.1.1.35
   3-Oxooctanoyl-CoA + H+ + NADH <=> (S)-3-Hydroxyoctanoyl-CoA + NAD+  (cytosol)
   Genes: WP_002965034.1

15. 3-hydroxyacyl-CoA dehydratase (3-hydroxyoctanoyl-CoA) (ECOAH3), EC 4.2.1.74
   (S)-3-Hydroxyoctanoyl-CoA <=> H2O + Trans-Oct-2-enoyl-CoA  (cytosol)
   Genes: WP_004681480.1 or WP_004686734.1

16. Acyl-CoA dehydrogenase (octanoyl-CoA) (ACOAD3f), EC 1.3.99.3
   FAD + Octanoyl-CoA (n-C8:0CoA) <=> FADH2 + Trans-Oct-2-enoyl-CoA  (cytosol)
   Genes: WP_002964431.1 or WP_004683046.1 or WP_004686918.1

17. 3-hydroxyacyl-CoA dehydrogenase (3-oxooctanoyl-CoA) (HACD3i), EC 1.1.1.35
   (S)-3-Hydroxyoctanoyl-CoA + NAD+ => 3-Oxooctanoyl-CoA + H+ + NADH  (cytosol)
   Genes: WP_002968376.1

18. Acetyl-CoA C-acyltransferase (octanoyl-CoA) (r) (ACACT4r), EC 2.3.1.9
   Acetyl-CoA + Octanoyl-CoA (n-C8:0CoA) <=> 3-Oxodecanoyl-CoA + CoA  (cytosol)
   Genes: WP_002965848.1

19. 3-hydroxyacyl-CoA dehydrogenase (3-oxodecanoyl-CoA) (HACD4), EC 1.1.1.35
   3-Oxodecanoyl-CoA + H+ + NADH <=> (S)-3-Hydroxydecanoyl-CoA + NAD+  (cytosol)
   Genes: WP_002965034.1

20. 3-hydroxyacyl-CoA dehydratase (3-hydroxydecanoyl-CoA) (ECOAH4), EC 4.2.1.74
   (S)-3-Hydroxydecanoyl-CoA <=> Trans-Dec-2-enoyl-CoA + H2O  (cytosol)
   Genes: WP_004681480.1 or WP_004686734.1

21. Acyl-CoA dehydrogenase (decanoyl-CoA) (ACOAD4f), EC 1.3.99.3
   Decanoyl-CoA (n-C10:0CoA) + FAD <=> Trans-Dec-2-enoyl-CoA + FADH2  (cytosol)
   Genes: WP_002964431.1 or WP_004683046.1 or WP_004686918.1

22. 3-hydroxyacyl-CoA dehydrogenase (3-oxodecanoyl-CoA) (HACD4i), EC 1.1.1.35
   (S)-3-Hydroxydecanoyl-CoA + NAD+ => 3-Oxodecanoyl-CoA + H+ + NADH  (cytosol)
   Genes: WP_002968376.1

23. Acetyl-CoA C-acyltransferase (dodecanoyl-CoA) (r) (ACACT6r), EC 2.3.1.9
   Acetyl-CoA + Dodecanoyl-CoA (n-C12:0CoA) <=> 3-Oxotetradecanoyl-CoA + CoA  (cytosol)
   Genes: WP_002965848.1

24. 3-hydroxyacyl-CoA dehydrogenase (3-oxotetradecanoyl-CoA) (HACD6), EC 1.1.1.35
   3-Oxotetradecanoyl-CoA + H+ + NADH <=> (S)-3-Hydroxytetradecanoyl-CoA + NAD+  (cytosol)
   Genes: WP_002965034.1

25. 3-hydroxyacyl-CoA dehydratase (3-hydroxytetradecanoyl-CoA) (ECOAH6), EC 4.2.1.74
   (S)-3-Hydroxytetradecanoyl-CoA <=> H2O + Trans-Tetradec-2-enoyl-CoA  (cytosol)
   Genes: WP_004681480.1 or WP_004686734.1

26. Acyl-CoA dehydrogenase (tetradecanoyl-CoA) (ACOAD6f), EC 1.3.99.3
   FAD + Tetradecanoyl-CoA (n-C14:0CoA) <=> FADH2 + Trans-Tetradec-2-enoyl-CoA  (cytosol)
   Genes: WP_002964431.1 or WP_004683046.1 or WP_004686918.1

27. 3-cis-2-trans-enoyl-CoA isomerase (CTECOAI6), EC 5.3.3.8
   Tetradecenoyl-CoA (n-C14:1CoA) <=> Trans-Tetradec-2-enoyl-CoA  (cytosol)
   Genes: WP_004681480.1

28. 3-hydroxyacyl-CoA dehydrogenase (3-oxotetradecanoyl-CoA) (HACD6i), EC 1.1.1.35
   (S)-3-Hydroxytetradecanoyl-CoA + NAD+ => 3-Oxotetradecanoyl-CoA + H+ + NADH  (cytosol)
   Genes: WP_002968376.1

29. Acetyl-CoA C-acyltransferase (tetradecanoyl-CoA) (r) (ACACT7r), EC 2.3.1.9
   Acetyl-CoA + Tetradecanoyl-CoA (n-C14:0CoA) <=> 3-Oxohexadecanoyl-CoA + CoA  (cytosol)
   Genes: WP_002965848.1

30. 3-hydroxyacyl-CoA dehydrogenase (3-oxohexadecanoyl-CoA) (HACD7), EC 1.1.1.35
   3-Oxohexadecanoyl-CoA + H+ + NADH <=> (S)-3-Hydroxyhexadecanoyl-CoA + NAD+  (cytosol)
   Genes: WP_002965034.1

31. 3-hydroxyacyl-CoA dehydratase (3-hydroxyhexadecanoyl-CoA) (ECOAH7), EC 4.2.1.74
   (S)-3-Hydroxyhexadecanoyl-CoA <=> H2O + Trans-Hexadec-2-enoyl-CoA  (cytosol)
   Genes: WP_004681480.1 or WP_004686734.1

32. Acyl-CoA dehydrogenase (hexadecanoyl-CoA) (ACOAD7f), EC 1.3.99.3
   FAD + Palmitoyl-CoA (n-C16:0CoA) <=> FADH2 + Trans-Hexadec-2-enoyl-CoA  (cytosol)
   Genes: WP_002964431.1 or WP_004683046.1 or WP_004686918.1

33. 3-cis-2-trans-enoyl-CoA isomerase (CTECOAI7), EC 5.3.3.8
   Hexadecenoyl-CoA (n-C16:1CoA) <=> Trans-Hexadec-2-enoyl-CoA  (cytosol)
   Genes: WP_004681480.1

34. 3-hydroxyacyl-CoA dehydrogenase (3-oxohexadecanoyl-CoA) (HACD7i), EC 1.1.1.35
   (S)-3-Hydroxyhexadecanoyl-CoA + NAD+ => 3-Oxohexadecanoyl-CoA + H+ + NADH  (cytosol)
   Genes: WP_002968376.1

35. Acetyl-CoA carboxylase (ACCOAC), EC 6.4.1.2
   Acetyl-CoA + ATP + Bicarbonate => ADP + H+ + Malonyl-CoA + Phosphate  (cytosol)
   Genes: WP_002964036.1 and WP_002965096.1 and WP_002965171.1 and WP_004683710.1

36. Malonyl-CoA-ACP transacylase (MCOATA), EC 2.3.1.86
   Acyl carrier protein + Malonyl-CoA <=> CoA + Malonyl-[acyl-carrier protein]  (cytosol)
   Genes: WP_004683111.1

37. Fatty acid biosynthesis (n-C12:0) (C120SN)
   Acetoacetyl-ACP + 14 H+ + 4 Malonyl-[acyl-carrier protein] + 10 NADPH => 4 Acyl carrier protein + 4 CO2 + Dodecanoyl-ACP (n-C12:0ACP) + 5 H2O + 10 NADP+  (cytosol)
   Genes: (WP_002963614.1 and WP_002963618.1 and WP_002965233.1 and WP_002968051.1) or (WP_002963614.1 and WP_002963618.1 and WP_002965233.1 and WP_004683864.1) or (WP_002963614.1 and WP_002965233.1 and WP_002968051.1 and WP_011005448.1) or (WP_002963614.1 and WP_002965233.1 and WP_004683864.1 and WP_011005448.1)

38. Acetyl-CoA ACP transacylase (ACOATA), EC 2.3.1.86
   Acyl carrier protein + Acetyl-CoA <=> Acetyl-ACP + CoA  (cytosol)
   Genes: WP_002963618.1 or WP_002963913.1 or WP_002966140.1 or WP_011005448.1 or (WP_002963616.1 and WP_002963913.1)

39. Beta-ketoacyl-ACP synthase (KAS14), EC 2.3.1.86
   Acetyl-ACP + H+ + Malonyl-[acyl-carrier protein] => Acyl carrier protein + Acetoacetyl-ACP + CO2  (cytosol)
   Genes: WP_002963618.1 or WP_002963913.1 or WP_011005448.1

40. Fatty acid biosynthesis (n-C14:0) (C140SN)
   Acetoacetyl-ACP + 17 H+ + 5 Malonyl-[acyl-carrier protein] + 12 NADPH => 5 Acyl carrier protein + 5 CO2 + 6 H2O + Myristoyl-ACP (n-C14:0ACP) + 12 NADP+  (cytosol)
   Genes: (WP_002963614.1 and WP_002963618.1 and WP_002965233.1 and WP_002968051.1) or (WP_002963614.1 and WP_002963618.1 and WP_002965233.1 and WP_004683864.1) or (WP_002963614.1 and WP_002965233.1 and WP_002968051.1 and WP_011005448.1) or (WP_002963614.1 and WP_002965233.1 and WP_004683864.1 and WP_011005448.1)

41. Fatty acid biosynthesis (n-C14:1) (C141SN)
   Acetoacetyl-ACP + 16 H+ + 5 Malonyl-[acyl-carrier protein] + 11 NADPH => 5 Acyl carrier protein + 5 CO2 + 6 H2O + 11 NADP+ + Cis-tetradec-7-enoyl-[acyl-carrier protein] (n-C14:1)  (cytosol)
   Genes: WP_002963614.1 and WP_002965233.1 and WP_002968051.1 and WP_004683864.1 and WP_011005448.1

42. Fatty acid biosynthesis (n-C16:0) (C160SN)
   Acetoacetyl-ACP + 20 H+ + 6 Malonyl-[acyl-carrier protein] + 14 NADPH => 6 Acyl carrier protein + 6 CO2 + 7 H2O + 14 NADP+ + Palmitoyl-ACP (n-C16:0ACP)  (cytosol)
   Genes: (WP_002963614.1 and WP_002963618.1 and WP_002965233.1 and WP_002968051.1) or (WP_002963614.1 and WP_002963618.1 and WP_002965233.1 and WP_004683864.1) or (WP_002963614.1 and WP_002965233.1 and WP_002968051.1 and WP_011005448.1) or (WP_002963614.1 and WP_002965233.1 and WP_004683864.1 and WP_011005448.1)

43. Fatty acid biosynthesis (n-C16:1) (C161SN)
   Acetoacetyl-ACP + 19 H+ + 6 Malonyl-[acyl-carrier protein] + 13 NADPH => 6 Acyl carrier protein + 6 CO2 + 7 H2O + Cis-hexadec-9-enoyl-[acyl-carrier protein] (n-C16:1) + 13 NADP+  (cytosol)
   Genes: WP_002963614.1 and WP_002965233.1 and WP_002968051.1 and WP_004683864.1 and WP_011005448.1

44. Fatty acid biosynthesis (n-C18:1) (C181SN)
   Acetoacetyl-ACP + 22 H+ + 7 Malonyl-[acyl-carrier protein] + 15 NADPH => 7 Acyl carrier protein + 7 CO2 + 8 H2O + 15 NADP+ + Cis-octadec-11-enoyl-[acyl-carrier protein] (n-C18:1)  (cytosol)
   Genes: WP_002963614.1 and WP_002963618.1 and WP_002965233.1 and WP_002968051.1 and WP_004683864.1 and WP_011005448.1

45. 3-hydroxy-myristoyl-ACP synthesis (KAS16)
   Dodecanoyl-ACP (n-C12:0ACP) + 2 H+ + Malonyl-[acyl-carrier protein] + NADPH => (R)-3-Hydroxytetradecanoyl-[acyl-carrier protein] + Acyl carrier protein + CO2 + NADP+  (cytosol)
   Genes: (WP_002963614.1 and WP_002963618.1) or (WP_002963614.1 and WP_011005448.1)

46. Beta-ketoacyl-ACP synthase (2) (KAS15), EC 2.3.1.180
   Acetyl-CoA + H+ + Malonyl-[acyl-carrier protein] => Acetoacetyl-ACP + CO2 + CoA  (cytosol)
   Genes: WP_002963618.1 or WP_002963913.1

47. Malonyl-ACP decarboxylase (MACPD), EC 4.1.1.87
   H+ + Malonyl-[acyl-carrier protein] => Acetyl-ACP + CO2  (cytosol)
   Genes: WP_002963618.1 or WP_002963913.1 or WP_011005448.1

48. Acyl-CoA dehydrogenase (dodecanoyl-CoA) (ACOAD5f), EC 1.3.99.3
   Dodecanoyl-CoA (n-C12:0CoA) + FAD => Trans-Dodec-2-enoyl-CoA + FADH2  (cytosol)
   Genes: WP_002964431.1 or WP_004683046.1 or WP_004686918.1

49. 3-hydroxyacyl-CoA dehydratase (3-hydroxydodecanoyl-CoA) (ECOAH5), EC 4.2.1.74
   (S)-3-Hydroxydodecanoyl-CoA <=> Trans-Dodec-2-enoyl-CoA + H2O  (cytosol)
   Genes: WP_004681480.1 or WP_004686734.1

50. Acyl-CoA dehydrogenase (octadecanoyl-CoA) (ACOAD8f)
   FAD + Stearoyl-CoA (n-C18:0CoA) <=> FADH2 + Trans-Octadec-2-enoyl-CoA  (cytosol)
   Genes: WP_002964431.1 or WP_004683046.1 or WP_004686918.1

51. 3-cis-2-trans-enoyl-CoA isomerase (CTECOAI8), EC 5.3.3.8
   Octadecenoyl-CoA (n-C18:1CoA) <=> Trans-Octadec-2-enoyl-CoA  (cytosol)
   Genes: WP_004681480.1

52. 3-hydroxyacyl-CoA dehydratase (3-hydroxyoctadecanoyl-CoA) (ECOAH8), EC 4.2.1.134
   (S)-3-Hydroxyoctadecanoyl-CoA <=> H2O + Trans-Octadec-2-enoyl-CoA  (cytosol)
   Genes: WP_004681480.1

53. 3-hydroxyacyl-CoA dehydrogenase (3-oxooctadecanoyl-CoA), peroxisomal (HACD8), EC 1.1.1.35
   3-Oxooctadecanoyl-CoA + H+ + NADH <=> (S)-3-Hydroxyoctadecanoyl-CoA + NAD+  (cytosol)
   Genes: WP_002965034.1

54. Acetyl-CoA C-acyltransferase (decanoyl-CoA) (r) (ACACT5r), EC 2.3.1.9
   3-Oxododecanoyl-CoA + CoA => Acetyl-CoA + Decanoyl-CoA (n-C10:0CoA)  (cytosol)
   Genes: WP_002965848.1

55. 3-hydroxyacyl-CoA dehydrogenase (3-oxododecanoyl-CoA) (HACD5), EC 1.1.1.35
   3-Oxododecanoyl-CoA + H+ + NADH <=> (S)-3-Hydroxydodecanoyl-CoA + NAD+  (cytosol)
   Genes: WP_002965034.1

56. 3-hydroxyacyl-CoA dehydrogenase (3-oxododecanoyl-CoA) (HACD5i), EC 1.1.1.35
   (S)-3-Hydroxydodecanoyl-CoA + NAD+ => 3-Oxododecanoyl-CoA + H+ + NADH  (cytosol)
   Genes: WP_002968376.1